Tricarboxylic acid cycle in Trichococcus pasteurii

Class: Carbohydrate metabolism. Proteins placed by automatic annotation (unreviewed entries).

Sub-pathway: (S)-malate from fumarate
Step 1 of 1: fumarate hydratase (EC 4.2.1.2). Genes: fumC (TPAS_2647, A0A1W1IIR5)
  (S)-malate = fumarate + H2O [RHEA:12460]

Sub-pathway: isocitrate from oxaloacetate
Step 1 of 2: citrate synthase (unknown stereospecificity) (EC 2.3.3.16); citrate (Si)-synthase (EC 2.3.3.1). Genes: TPAS_491 (A0A1W1ID77)
  oxaloacetate + acetyl-CoA + H2O = citrate + CoA + H(+) [RHEA:16845]
Step 2 of 2: aconitate hydratase (EC 4.2.1.3). Genes: TPAS_492 (A0A1W1ICU7), TPAS_2591 (A0A1W1IJF5)
  citrate = D-threo-isocitrate [RHEA:10336]
